One subsystem of model_VN_M9_vio-fad (27410/group-assignment-2021-group_1_vibrio_natriegens_2021), a genome-scale metabolic model of Vibrio natriegens NBRC 15636 = ATCC 14048 = DSM 759: 32 reactions and 28 genes.
The model file names no subsystems; reactions are grouped by the subsystem or pathway that their identifiers have in BiGG, VMH, KEGG or MetaCyc, so a group may be only a fragment of its pathway.

1. Murein D,D-endopeptidase (murein3px4p) (periplasm)
   H2O + Two disacharide linked murein units, tripeptide crosslinked tetrapeptide (A2pm->D-ala) (middle of chain) => Two linked disacharide tetrapeptide and tripeptide murein units (uncrosslinked, middle of chain)  (periplasm)
   Genes: WP_014232896.1 or WP_020333626.1

2. Murein lytic transglycosylase (murein4p3p) (periplasm)
   Two linked disacharide tetrapeptide and tripeptide murein units (uncrosslinked, middle of chain) => N-Acetyl-D-glucosamine(anhydrous)N-Acetylmuramyl-tripeptide + N-Acetyl-D-glucosamine(anhydrous)N-Acetylmuramyl-tetrapeptide  (periplasm)
   Genes: WP_014231178.1 or WP_020333689.1 or WP_020334006.1 or WP_020334308.1 or WP_020335131.1 or WP_020335938.1

3. N-Acetyl-D-glucosamine(anhydrous)N-Acetylmuramyl-tripeptide amidase (periplasm)
   N-Acetyl-D-glucosamine(anhydrous)N-Acetylmuramyl-tripeptide + H2O => L-alanine-D-glutamate-meso-2,6-diaminoheptanedioate + N-Acetyl-D-glucosamine(anhydrous)N-Acetylmuramic acid  (periplasm)
   Genes: WP_020336184.1

4. Tripeptide (LalaDgluMdap) transport via ABC system (periplasm)
   ATP [cytosol] + H2O [cytosol] + L-alanine-D-glutamate-meso-2,6-diaminoheptanedioate [periplasm] => L-alanine-D-glutamate-meso-2,6-diaminoheptanedioate [cytosol] + ADP [cytosol] + H+ [cytosol] + Phosphate [cytosol]
   Genes: (WP_014232524.1 and WP_020335663.1 and WP_174522159.1) or (WP_014232524.1 and WP_020335663.1 and WP_024372818.1 and WP_174522159.1)

5. L-alanyl-gamma-D-glutamyl-meso-diaminopimelate hydrolase
   L-alanine-D-glutamate-meso-2,6-diaminoheptanedioate + H2O => Meso-2,6-Diaminoheptanedioate + L-alanine-D-glutamate  (cytosol)
   Genes: WP_024372622.1

6. L-alanyl-gamma-glutamate epimerase, EC 5.1.1.20
   L-alanine-D-glutamate <=> L-alanine-L-glutamate  (cytosol)
   Genes: WP_020335356.1

7. L-alanyl-gamma-L-glutamate peptidase, EC 3.4.13.18
   L-alanine-L-glutamate + H2O => L-Alanine + L-Glutamate  (cytosol)
   Genes: WP_020333696.1

8. UDP-N-acetylmuramate:L-alanyl-gamma-D-glutamyl-meso-diaminopimelate ligase
   L-alanine-D-glutamate-meso-2,6-diaminoheptanedioate + ATP + UDP-N-acetylmuramate => ADP + H+ + Phosphate + UDP-N-acetylmuramoyl-L-alanyl-D-gamma-glutamyl-meso-2,6-diaminopimelate  (cytosol)
   Genes: WP_020335826.1

9. GlcNAc-anhMurNAc transport in via proton symport (periplasm)
   N-Acetyl-D-glucosamine(anhydrous)N-Acetylmuramic acid [periplasm] + H+ [periplasm] => N-Acetyl-D-glucosamine(anhydrous)N-Acetylmuramic acid [cytosol] + H+ [cytosol]
   Genes: WP_014232799.1

10. N-Acetyl-D-glucosamine(anhydrous)N-Acetylmuramyl beta -1,4-N-acetylglucosaminidase
   N-Acetyl-D-glucosamine(anhydrous)N-Acetylmuramic acid + H2O => N-Acetyl-D-glucosamine + 1,6-anhydrous-N-Acetylmuramate  (cytosol)
   Genes: WP_020335935.1

11. N-acetylglucosamine kinase, EC 2.7.1.59
   N-Acetyl-D-glucosamine + ATP => N-Acetyl-D-glucosamine 6-phosphate + ADP + H+  (cytosol)
   Genes: WP_014231796.1

12. 1,6-anhydrous-N-Acetylmuramate kinase
   1,6-anhydrous-N-Acetylmuramate + ATP + H2O => N-acetylmuramate 6-phosphate + ADP + H+  (cytosol)
   Genes: WP_020335934.1

13. GlcNAc-anhMurNAc tripeptide transport in via proton symport (periplasm)
   N-Acetyl-D-glucosamine(anhydrous)N-Acetylmuramyl-tripeptide [periplasm] + H+ [periplasm] => N-Acetyl-D-glucosamine(anhydrous)N-Acetylmuramyl-tripeptide [cytosol] + H+ [cytosol]
   Genes: WP_014232799.1

14. N-Acetyl-D-glucosamine(anhydrous)N-Acetylmuramyl-tripeptide amidase
   N-Acetyl-D-glucosamine(anhydrous)N-Acetylmuramyl-tripeptide + H2O => L-alanine-D-glutamate-meso-2,6-diaminoheptanedioate + N-Acetyl-D-glucosamine(anhydrous)N-Acetylmuramic acid  (cytosol)
   Genes: WP_020333945.1

15. N-Acetyl-D-glucosamine(anhydrous)N-Acetylmuramyl-tripeptide beta -1,4-N-acetylglucosaminidase
   N-Acetyl-D-glucosamine(anhydrous)N-Acetylmuramyl-tripeptide + H2O => N-Acetyl-D-glucosamine + 1,6-anhydrous-N-Acetylmuramyl-tripeptide  (cytosol)
   Genes: WP_020335935.1

16. Anhydrous-N-Acetylmuramyl-tripeptide amidase
   1,6-anhydrous-N-Acetylmuramyl-tripeptide + H2O => L-alanine-D-glutamate-meso-2,6-diaminoheptanedioate + 1,6-anhydrous-N-Acetylmuramate  (cytosol)
   Genes: WP_020333945.1

17. N-Acetyl-D-glucosamine(anhydrous)N-Acetylmuramyl-tetrapeptide amidase (periplasm)
   N-Acetyl-D-glucosamine(anhydrous)N-Acetylmuramyl-tetrapeptide + H2O => L-alanine-D-glutamate-meso-2,6-diaminoheptanedioate-D-alanine + N-Acetyl-D-glucosamine(anhydrous)N-Acetylmuramic acid  (periplasm)
   Genes: WP_020336184.1

18. Tetrapeptide (LalaDgluMdapDala) transport via ABC system (periplasm)
   ATP [cytosol] + H2O [cytosol] + L-alanine-D-glutamate-meso-2,6-diaminoheptanedioate-D-alanine [periplasm] => L-alanine-D-glutamate-meso-2,6-diaminoheptanedioate-D-alanine [cytosol] + ADP [cytosol] + H+ [cytosol] + Phosphate [cytosol]
   Genes: (WP_014232524.1 and WP_020335663.1 and WP_174522159.1) or (WP_014232524.1 and WP_020335663.1 and WP_024372818.1 and WP_174522159.1)

19. UDP-N-acetylmuramate:L-alanyl-gamma-D-glutamyl-meso-diaminopimelate-D-alanine ligase
   L-alanine-D-glutamate-meso-2,6-diaminoheptanedioate-D-alanine + ATP + UDP-N-acetylmuramate => ADP + H+ + Phosphate + UDP-N-acetylmuramoyl-L-alanyl-D-gamma-glutamyl-meso-2,6-diaminopimelate-D-alanine  (cytosol)
   Genes: WP_020335826.1

20. UDP-N-acetylmuramoyl-L-alanyl-D-gamma-glutamyl-meso-2,6-diaminopimelate-D-alanine L,D-carboxypeptidase
   H2O + UDP-N-acetylmuramoyl-L-alanyl-D-gamma-glutamyl-meso-2,6-diaminopimelate-D-alanine => D-Alanine + UDP-N-acetylmuramoyl-L-alanyl-D-gamma-glutamyl-meso-2,6-diaminopimelate  (cytosol)

21. GlcNAc-anhMurNAc tetrapeptide transport in via proton symport (periplasm)
   N-Acetyl-D-glucosamine(anhydrous)N-Acetylmuramyl-tetrapeptide [periplasm] + H+ [periplasm] => N-Acetyl-D-glucosamine(anhydrous)N-Acetylmuramyl-tetrapeptide [cytosol] + H+ [cytosol]
   Genes: WP_014232799.1

22. N-Acetyl-D-glucosamine(anhydrous)N-Acetylmuramyl-tetrapeptide amidase
   N-Acetyl-D-glucosamine(anhydrous)N-Acetylmuramyl-tetrapeptide + H2O => L-alanine-D-glutamate-meso-2,6-diaminoheptanedioate-D-alanine + N-Acetyl-D-glucosamine(anhydrous)N-Acetylmuramic acid  (cytosol)
   Genes: WP_020333945.1

23. N-Acetyl-D-glucosamine(anhydrous)N-Acetylmuramyl-tetrapeptide beta -1,4-N-acetylglucosaminidase
   N-Acetyl-D-glucosamine(anhydrous)N-Acetylmuramyl-tetrapeptide + H2O => N-Acetyl-D-glucosamine + 1,6-anhydrous-N-Acetylmuramyl-tetrapeptide  (cytosol)
   Genes: WP_020335935.1

24. Anhydrous-N-Acetylmuramyl-tetrapeptide amidase
   1,6-anhydrous-N-Acetylmuramyl-tetrapeptide + H2O => L-alanine-D-glutamate-meso-2,6-diaminoheptanedioate-D-alanine + 1,6-anhydrous-N-Acetylmuramate  (cytosol)
   Genes: WP_020333945.1

25. Murein D,D-endopeptidase (murein5px4p) (periplasm)
   H2O + Two disacharide linked murein units, pentapeptide crosslinked tetrapeptide (A2pm->D-ala) (middle of chain) => Two linked disacharide pentapeptide and tetrapeptide murein units (uncrosslinked, middle of chain)  (periplasm)
   Genes: WP_014232896.1 or WP_020333626.1

26. Murein D,D-endopeptidase (murein4px4px4p) (periplasm)
   H2O + Three disacharide linked murein units (tetrapeptide crosslinked tetrapeptide (A2pm->D-ala) & tetrapeptide corsslinked tetrapeptide (A2pm->D-ala)) (middle of chain) => Three disacharide linked murein units (tetrapeptide crosslinked tetrapeptide (A2pm->D-ala), one uncrosslinked tetrapaptide) (middle of chain)  (periplasm)
   Genes: WP_014232896.1 or WP_020333626.1

27. Murein lytic transglycosylase (murein4px4p4p) (periplasm)
   Three disacharide linked murein units (tetrapeptide crosslinked tetrapeptide (A2pm->D-ala), one uncrosslinked tetrapaptide) (middle of chain) => N-Acetyl-D-glucosamine(anhydrous)N-Acetylmuramyl-tetrapeptide + Two disacharide linked murein units, tetrapeptide corsslinked tetrapeptide (A2pm->D-ala) (middle of chain)  (periplasm)
   Genes: WP_014231178.1 or WP_020333689.1 or WP_020334006.1 or WP_020334308.1 or WP_020335131.1 or WP_020335938.1

28. Murein D,D-endopeptidase (murein4px4p) (periplasm)
   H2O + Two disacharide linked murein units, tetrapeptide corsslinked tetrapeptide (A2pm->D-ala) (middle of chain) => Two linked disacharide tetrapeptide murein units (uncrosslinked, middle of chain)  (periplasm)
   Genes: WP_014232896.1 or WP_020333626.1

29. Murein lytic transglycosylase (murein4p4p) (periplasm)
   Two linked disacharide tetrapeptide murein units (uncrosslinked, middle of chain) => 2 N-Acetyl-D-glucosamine(anhydrous)N-Acetylmuramyl-tetrapeptide  (periplasm)
   Genes: WP_014231178.1 or WP_020333689.1 or WP_020334006.1 or WP_020334308.1 or WP_020335131.1 or WP_020335938.1

30. Murein L,D-endopeptidase (murein3px3p) (periplasm)
   H2O + Two disacharide linked murein units, tripeptide crosslinked tripeptide (A2pm->A2pm) (middle of chain) => Two linked disacharide tripeptide murein units (uncrosslinked, middle of chain)  (periplasm)
   Genes: WP_014234659.1 or WP_020333955.1 or WP_020334547.1 or WP_020334903.1 or WP_024372916.1 or WP_031779273.1

31. Murein lytic transglycosylase (murein3p3p) (periplasm)
   Two linked disacharide tripeptide murein units (uncrosslinked, middle of chain) => 2 N-Acetyl-D-glucosamine(anhydrous)N-Acetylmuramyl-tripeptide  (periplasm)
   Genes: WP_014231178.1 or WP_020333689.1 or WP_020334006.1 or WP_020334308.1 or WP_020335131.1 or WP_020335938.1

32. Murein L,D-endopeptidase (murein5px3p) (periplasm)
   H2O + Two disacharide linked murein units, pentapeptide corsslinked tripeptide (A2pm->A2pm) (middle of chain) => Two linked disacharide pentapeptide and tripeptide murein units (uncrosslinked, middle of chain)  (periplasm)
   Genes: WP_014234659.1 or WP_020333955.1 or WP_020334547.1 or WP_020334903.1 or WP_024372916.1 or WP_031779273.1

Genes: WP_014232524.1, WP_020335663.1, WP_174522159.1, WP_024372818.1, WP_014231796.1, WP_020333945.1, WP_020336184.1, WP_020335935.1, WP_014232799.1, WP_020335356.1, WP_020335934.1, WP_024372622.1, WP_020333696.1, WP_014232896.1, WP_020333626.1, WP_014234659.1, WP_020333955.1, WP_020334547.1, WP_020334903.1, WP_024372916.1, WP_031779273.1, WP_014231178.1, WP_020333689.1, WP_020334006.1, WP_020334308.1, WP_020335131.1, WP_020335938.1, WP_020335826.1

Subsystem: Murein Recycling